AGORA2 Enterorhabdus caecimuris B7: Arginine and proline metabolism
Organism: Enterorhabdus caecimuris B7
17 reactions and 13 genes.

- 5-Deoxyadenosine + H2O => 5-deoxyribose + Adenine in the cytosol. 5-deoxyadenosine nuclosidase, no gene assigned.
- N(2)-acetyl-L-ornithine + 2-Oxoglutarate <=> 2-acetamido-5-oxopentanoate + L-glutamate in the cytosol. acetylornithine transaminase (EC 2.6.1.11), encoded by C811_RS14470.
- ATP + L-glutamate => ADP + L-Glutamate 5-phosphate in the cytosol. glutamate 5-kinase (EC 2.7.2.11), encoded by proB [C811_RS08000].
- L-Glutamate 5-phosphate + H+ + NADPH <=> L-Glutamate 5-semialdehyde + NADP+ + phosphate in the cytosol. Glutamate-5-semialdehyde dehydrogenase, reversible (EC 1.2.1.41), encoded by C811_RS07995.
- N(2)-acetyl-L-ornithine + L-glutamate <=> N-acetyl-L-glutamate(2-) + Ornithine in the cytosol. ornithine transacetylase (EC 2.3.1.35), encoded by argJ [C811_RS14460].
- N-acetyl-L-glutamate(2-) + ATP => N-acetyl-L-gamma-glutamyl phosphate(3-) + ADP in the cytosol. acetylglutamate kinase (EC 2.7.2.8), encoded by argB [C811_RS14465].
- agmatinium(2+) + H2O => N-Carbamoylputrescine + Ammonium in the cytosol. Agmantine deiminase (EC 3.5.3.12), encoded by C811_RS16285 or C811_RS11605.
- 4-Guanidinobutanamide + H2O => 4-Guanidinobutanoate + Ammonium in the cytosol. amidase (EC 3.5.1.4), encoded by C811_RS06065.
- H2O + 2-Phenylacetamide => Ammonium + phenylacetate in the cytosol. amidase (EC 3.5.1.4), encoded by C811_RS06065.
- Acetamide + H2O => Acetate + Ammonium in the cytosol. amidase (EC 3.5.1.4), encoded by C811_RS06065.
- Acrylamide + H2O => acrylate + Ammonium in the cytosol. amidase (EC 3.5.1.4), encoded by C811_RS06065.
- L-arginine + H2O => L-citrulline + Ammonium in the cytosol. Arginine deiminase (EC 3.5.3.6), encoded by arcA [C811_RS05530] or arcA [C811_RS14880] or arcA [C811_RS08025].
- ATP + CO2 + Ammonium <=> ADP + Carbamoyl phosphate + 2 H+ in the cytosol. Carbamate kinase (EC 2.7.2.2), encoded by arcC [C811_RS14890].
- 2-Oxoglutarate + erythro-4-hydroxy-L-glutamate(1-) => 4-hydroxy-2-oxoglutarate(2-) + L-glutamate in the cytosol. L-Erythro-4-Hydroxyglutamate:2-Oxoglutarate Aminotransferase (EC 2.6.1.1), encoded by C811_RS14945.
- 5-Methylthio-5-deoxy-D-ribose 1-phosphate <=> 5-Methylthio-5-deoxy-D-ribulose 1-phosphate in the cytosol. 5-Methylthioribose-1-Phosphate Isomerase (EC 5.3.1.23), encoded by mtnA [C811_RS07845].
- NADP+ + L-proline <=> 1-Pyrroline-5-carboxylate + 2 H+ + NADPH in the cytosol. L-ProlineNADP+ 5-oxidoreductase (EC 1.5.1.2), encoded by proC [C811_RS13090].
- NAD+ + L-proline => 1-Pyrroline-5-carboxylate + 2 H+ + NADH in the cytosol. L-ProlineNAD+ 5-Oxidoreductase (EC 1.5.1.2, 1.5.99.8), encoded by proC [C811_RS13090].